cyanidin 3,7-diglucoside polyacylation biosynthesis

Organism: Eucalyptus grandis
Source: EgrandisCyc enzyme list, placed on PMN pathways by enzyme name (computationally predicted pathway/genome database)

Reaction steps:
1. cyanidin 3,7-di-O-β-D-glucoside + 1-O-4-hydroxybenzoyl-β-D-glucose => cyanidin 3-O-glucoside-7-O-(6-O-(p-hydroxybenzoyl)-glucoside) + D-glucopyranose (EC 2.3.1.-; RXN-15372)
   enzyme: cyanidin 3,7-diglucoside acyltransferase, encoded by Eucgr.G01198, Eucgr.G01115, Eucgr.G01197, Eucgr.G01116, Eucgr.G01192, Eucgr.G01117, Eucgr.G01232, Eucgr.G01195, Eucgr.G01202, Eucgr.G01118, Eucgr.G01201, Eucgr.G01114, Eucgr.G01194, Eucgr.G01229, Eucgr.G01200, Eucgr.L01608, Eucgr.L01610, Eucgr.I01035, Eucgr.I01043, Eucgr.I01037, Eucgr.I01044, Eucgr.I01040, Eucgr.I01038, Eucgr.I00690, Eucgr.I01041, Eucgr.I01034, Eucgr.I01039, Eucgr.I01042, Eucgr.C00147, Eucgr.C02352, Eucgr.C00146
2. cyanidin 3-O-glucoside-7-O-(6-O-(p-hydroxybenzoyl)-glucoside) + 1-O-4-hydroxybenzoyl-β-D-glucose => cyanidin 3-O-glucoside-7-O-(6-O-(4-O-(glucosyl)-oxybenzoyl)-glucoside) + 4-hydroxybenzoate + H+ (EC 2.4.1.-; RXN-15373)
   no enzyme is linked to this step in the database
3. cyanidin 3-O-glucoside-7-O-(6-O-(4-O-(glucosyl)-oxybenzoyl)-glucoside) + 1-O-4-hydroxybenzoyl-β-D-glucose => cyanidin 3-O-glucoside-7-O-(6-O-(4-O-(6-O-(p-hydroxybenzoyl)-glucosyl)-oxybenzoyl)-glucoside) + D-glucopyranose (EC 2.3.1.-; RXN-15374)
   enzyme: cyanidin 3-O-glucoside-7-O-(6-O-(4-O-(glucosyl)-oxybenzoyl)-glucoside) acyltransferase, encoded by Eucgr.G01198, Eucgr.G01115, Eucgr.G01197, Eucgr.G01116, Eucgr.G01192, Eucgr.G01117, Eucgr.G01232, Eucgr.G01195, Eucgr.G01202, Eucgr.G01118, Eucgr.G01201, Eucgr.G01114, Eucgr.G01194, Eucgr.G01229, Eucgr.G01200, Eucgr.L01608, Eucgr.L01610, Eucgr.I01035, Eucgr.I01043, Eucgr.I01037, Eucgr.I01044, Eucgr.I01040, Eucgr.I01038, Eucgr.I00690, Eucgr.I01041, Eucgr.I01034, Eucgr.I01039, Eucgr.I01042, Eucgr.C00147, Eucgr.C02352, Eucgr.C00146

Genes (31): Eucgr.G01198, Eucgr.G01115, Eucgr.G01197, Eucgr.G01116, Eucgr.G01192, Eucgr.G01117, Eucgr.G01232, Eucgr.G01195, Eucgr.G01202, Eucgr.G01118, Eucgr.G01201, Eucgr.G01114, Eucgr.G01194, Eucgr.G01229, Eucgr.G01200, Eucgr.L01608, Eucgr.L01610, Eucgr.I01035, Eucgr.I01043, Eucgr.I01037, Eucgr.I01044, Eucgr.I01040, Eucgr.I01038, Eucgr.I00690, Eucgr.I01041, Eucgr.I01034, Eucgr.I01039, Eucgr.I01042, Eucgr.C00147, Eucgr.C02352, Eucgr.C00146

Identifier: PWY-7464
Pathway class: Anthocyanin Biosynthesis
Linked pathways: cyanidin 3,7-di-O-β-D-glucoside -> cyanidin diglucoside biosynthesis (acyl-glucose dependent)
Expected taxonomic range: Magnoliopsida
Expected taxonomic range: Magnoliopsida
References: PMID 19554240, 7763601, 20971893, 22673029, 24179131

Summary (from the reference record of this pathway):
The occurrence of 7-polyacylated anthocyanins as the main pigments inducing blue color(s) in flowers has been reported from various plant families [PMID 19554240]. Many of them are delphinidin derivatives which have been found in the Campanulaceae family, for instance violdelphin (see violdelphin biosynthesis) [PMID 7763601]. The formation of this pigment, i.e. violdelphin is different from the anthocyanin 3,5-glucoside derivatives, for instance found in the Gentianaceae family (see gentiodelphin biosynthesis) where gentiodelphin fulfills the same function as violdelphin in conferring blue flower colors to this species. The formation of 7-polyacylated cyanidins (this pathway) has its beginning with cyanidin 3,7-di-O-β-D-glucoside which has been formed as a crucial compound before [PMID 20971893, 22673029] (see cyanidin diglucoside biosynthesis (acyl-glucose dependent)). The progression of the cyanidin 3,7-diglucoside polyacylation biosynthesis has been elucidated by enzymes isolated from sepals of Delphinium grandiflorum assayed with cyanidin 3,7-diglucoside derivative intermediates deduced from the delphinidin 3-rutinoside 7-diglucosides of the violdelphin biosynthesis. The noteworthiness of this pathway is the utilization of one acyl-glucose donor, i.e. 1-O-4-hydroxybenzoyl-β-D-glucose by both glucosyltransferases and acetyltransferases which further furnish the cyanidin 7-O-side chain. The donor provides both glucosyl- and p-hydroxybenzoyl groups and in doing so serves as a zwitter donor in the cyanidin 3,7-diglucoside polyacylation biosynthesis [PMID 24179131]. The two acylation steps in the pathway, i.e. the conversion of cyanidin 3,7-di-O-β-D-glucoside to cyanidin 3-O-glucoside-7-O-(6-O-(p-hydroxybenzoyl)-glucoside) and cyanidin 3-O-glucoside-7-O-(6-O-(4-O-(glucosyl)-oxybenzoyl)-glucoside) to cyanidin 3-O-glucoside-7-O-(6-O-(4-O-(6-O-(p-hydroxybenzoyl)-glucosyl)-oxybenzoyl)-glucoside) have been demonstrated in crude extracts from sepals of Delphinium grandiflorum. Although the cDNA (SCPL2) for the acyl-glucose dependent anthocyanin glucoside(s) acyltransferase was obtained the expression in an recombinant organism failed but its molecular function could be confirmed in vivo in white Delphinium varieties where the gene was absent [PMID 24179131]. Two cDNA's encoding for the acyl-glucose dependent anthocyanin 7-O-(6-O-(p-hydroxybenzoyl)-glucoside) glucosyltransferase catalyzing the conversion of cyanidin 3-O-glucoside-7-O-(6-O-(p-hydroxybenzoyl)-glucoside) to cyanidin 3-O-glucoside-7-O-(6-O-(4-O-(glucosyl)-oxybenzoyl)-glucoside) were also isolated, expressed in E. coli and biochemically identified. Both, glucosyltransferase and acyltransferase were localized to the vacuole which coincides with the localization of violdelphin [PMID 24179131] and the occurrence of other enzymes of the pathway [PMID 20971893, 22673029].
